Pyruvate metabolism in Aeromonas bestiarum
Subsystem of Aeromonas_bestiarum_S24_bc24_testmultiplegenomes (TheMEMOLab/SalmonMicrobialGenomeAtlas_SMGA), a genome-scale metabolic model of Aeromonas bestiarum. It holds 22 reactions and 43 genes.

1. aldehyde dehydrogenase (aminoacetaldehyde, nad[c])
   Aminoacetaldehyde + Water + Nicotinamide adenine dinucleotide <=> Glycine + 2 proton + Nicotinamide adenine dinucleotide - reduced  (cytosol)
   Genes: Aeromonas_bestiarum_S24_bc24__testmultiplegenomes.RAST.CDS.3891 or Aeromonas_bestiarum_S24_bc24__testmultiplegenomes.RAST.CDS.3559 or Aeromonas_bestiarum_S24_bc24__testmultiplegenomes.RAST.CDS.462

2. acetaldehyde dehydrogenase (acetylating), EC 1.2.1.10
   Acetaldehyde + Coenzyme A + Nicotinamide adenine dinucleotide <=> Acetyl-CoA + proton + Nicotinamide adenine dinucleotide - reduced  (cytosol)
   Genes: (Aeromonas_bestiarum_S24_bc24__testmultiplegenomes.RAST.CDS.2450 or Aeromonas_bestiarum_S24_bc24__testmultiplegenomes.RAST.CDS.3614) or Aeromonas_bestiarum_S24_bc24__testmultiplegenomes.RAST.CDS.2450

3. Acetyl-CoA:carbon-dioxide ligase (ADP-forming)
   Acetyl-CoA + Carboxybiotin-carboxyl-carrier protein => Holocarboxylase (biotin covalent bound to Lys residue of apoC) + Malonyl-CoA  (cytosol)
   Genes: Aeromonas_bestiarum_S24_bc24__testmultiplegenomes.RAST.CDS.2388 and Aeromonas_bestiarum_S24_bc24__testmultiplegenomes.RAST.CDS.3948

4. Pyruvate-flavodoxin oxidoreductase (EC 1.2.7.-)
   Acetyl-CoA + Carbon dioxide + Reduced ferredoxin <=> Coenzyme A + Oxidized ferredoxin + proton + Pyruvate  (cytosol)
   Genes: Aeromonas_bestiarum_S24_bc24__testmultiplegenomes.RAST.CDS.1822 or Aeromonas_bestiarum_S24_bc24__testmultiplegenomes.RAST.CDS.3575

5. 2-aceto-2-hydroxybutanoate synthase, EC 2.2.1.6
   2-Oxobutanoate + proton + Pyruvate => (S)-2-Aceto-2-hydroxybutanoate + Carbon dioxide  (cytosol)
   Genes: Aeromonas_bestiarum_S24_bc24__testmultiplegenomes.RAST.CDS.4018 or (Aeromonas_bestiarum_S24_bc24__testmultiplegenomes.RAST.CDS.4300 or Aeromonas_bestiarum_S24_bc24__testmultiplegenomes.RAST.CDS.772) or (Aeromonas_bestiarum_S24_bc24__testmultiplegenomes.RAST.CDS.4298 or Aeromonas_bestiarum_S24_bc24__testmultiplegenomes.RAST.CDS.773)

6. D-Lactate Dehydrogenase, EC 1.1.1.28
   D-lactate + Nicotinamide adenine dinucleotide <=> proton + Nicotinamide adenine dinucleotide - reduced + Pyruvate  (cytosol)
   Genes: Aeromonas_bestiarum_S24_bc24__testmultiplegenomes.RAST.CDS.797

7. pyruvate dehydrogenase, EC 1.2.1, 1.2.1.51, 1.2.4.1
   Coenzyme A + Nicotinamide adenine dinucleotide + Pyruvate => Acetyl-CoA + Carbon dioxide + Nicotinamide adenine dinucleotide - reduced  (cytosol)
   Genes: (Aeromonas_bestiarum_S24_bc24__testmultiplegenomes.RAST.CDS.4143 or Aeromonas_bestiarum_S24_bc24__testmultiplegenomes.RAST.CDS.1125) or Aeromonas_bestiarum_S24_bc24__testmultiplegenomes.RAST.CDS.1123 or Aeromonas_bestiarum_S24_bc24__testmultiplegenomes.RAST.CDS.1125 or Aeromonas_bestiarum_S24_bc24__testmultiplegenomes.RAST.CDS.1124

8. phosphotransacetylase, EC 2.3.1.8
   Acetyl-CoA + hydrogenphosphate <=> Acetyl phosphate + Coenzyme A  (cytosol)
   Genes: Aeromonas_bestiarum_S24_bc24__testmultiplegenomes.RAST.CDS.4297

9. acetate kinase, EC 2.7.2.1, 2.7.2.15
   Acetate + ATP <=> Acetyl phosphate + ADP  (cytosol)
   Genes: Aeromonas_bestiarum_S24_bc24__testmultiplegenomes.RAST.CDS.1384 or Aeromonas_bestiarum_S24_bc24__testmultiplegenomes.RAST.CDS.4296

10. acylphosphatase (2), EC 3.6.1.7
   Acetyl phosphate + Water => Acetate + proton + hydrogenphosphate  (cytosol)
   Genes: Aeromonas_bestiarum_S24_bc24__testmultiplegenomes.RAST.CDS.3181 or Aeromonas_bestiarum_S24_bc24__testmultiplegenomes.RAST.CDS.2905

11. pyruvate formate lyase, EC 2.3.1.54
   Coenzyme A + Pyruvate => Acetyl-CoA + Formate  (cytosol)
   Genes: Aeromonas_bestiarum_S24_bc24__testmultiplegenomes.RAST.CDS.2137 or Aeromonas_bestiarum_S24_bc24__testmultiplegenomes.RAST.CDS.2636

12. Formate-hydrogen lyase
   Formate + proton => Carbon dioxide + Hydrogen  (cytosol)
   Genes: Aeromonas_bestiarum_S24_bc24__testmultiplegenomes.RAST.CDS.3171 or Aeromonas_bestiarum_S24_bc24__testmultiplegenomes.RAST.CDS.3173 or Aeromonas_bestiarum_S24_bc24__testmultiplegenomes.RAST.CDS.3172 or (Aeromonas_bestiarum_S24_bc24__testmultiplegenomes.RAST.CDS.3174 or Aeromonas_bestiarum_S24_bc24__testmultiplegenomes.RAST.CDS.3175)

13. alcohol dehydrogenase (glycerol), EC 1.1.1.21, 1.1.1.72
   D-Glyceraldehyde + proton + Nicotinamide adenine dinucleotide - reduced <=> Glycerol + Nicotinamide adenine dinucleotide  (cytosol)
   Genes: Aeromonas_bestiarum_S24_bc24__testmultiplegenomes.RAST.CDS.3614 or Aeromonas_bestiarum_S24_bc24__testmultiplegenomes.RAST.CDS.2450

14. alcohol dehydrogenase Propanal
   proton + Nicotinamide adenine dinucleotide - reduced + Propanal <=> Nicotinamide adenine dinucleotide + 1-Propanol  (cytosol)
   Genes: Aeromonas_bestiarum_S24_bc24__testmultiplegenomes.RAST.CDS.2450 or Aeromonas_bestiarum_S24_bc24__testmultiplegenomes.RAST.CDS.3614

15. Malic Enzyme (NADP), EC 1.1.1.40
   L-malate + Nicotinamide adenine dinucleotide phosphate => Carbon dioxide + Nicotinamide adenine dinucleotide phosphate - reduced + Pyruvate  (cytosol)
   Genes: Aeromonas_bestiarum_S24_bc24__testmultiplegenomes.RAST.CDS.786

16. phosphoenolpyruvate carboxylase, reversible
   proton + Oxaloacetate + hydrogenphosphate <=> Carbon dioxide + Water + Phosphoenolpyruvate  (cytosol)
   Genes: Aeromonas_bestiarum_S24_bc24__testmultiplegenomes.RAST.CDS.83

17. Dihydroxyacetone phosphotransferase, EC 2.7.1.121
   glycerone + Phosphoenolpyruvate => Dihydroxyacetone phosphate + Pyruvate  (cytosol)
   Genes: Aeromonas_bestiarum_S24_bc24__testmultiplegenomes.RAST.CDS.1956 or Aeromonas_bestiarum_S24_bc24__testmultiplegenomes.RAST.CDS.932 or Aeromonas_bestiarum_S24_bc24__testmultiplegenomes.RAST.CDS.932 or Aeromonas_bestiarum_S24_bc24__testmultiplegenomes.RAST.CDS.931 or Aeromonas_bestiarum_S24_bc24__testmultiplegenomes.RAST.CDS.932 or Aeromonas_bestiarum_S24_bc24__testmultiplegenomes.RAST.CDS.930 or Aeromonas_bestiarum_S24_bc24__testmultiplegenomes.RAST.CDS.932

18. Methylglyoxal Synthase, EC 4.2.3.3
   Dihydroxyacetone phosphate => methylglyoxal + hydrogenphosphate  (cytosol)
   Genes: Aeromonas_bestiarum_S24_bc24__testmultiplegenomes.RAST.CDS.1155

19. Aldose Reductase (Methylglyoxal), EC 1.1.1, 1.1.1.-
   proton + methylglyoxal + Nicotinamide adenine dinucleotide phosphate - reduced => hydroxyacetone + Nicotinamide adenine dinucleotide phosphate  (cytosol)
   Genes: Aeromonas_bestiarum_S24_bc24__testmultiplegenomes.RAST.CDS.868 or Aeromonas_bestiarum_S24_bc24__testmultiplegenomes.RAST.CDS.193

20. Lactoylglutathione Lyase, EC 4.4.1.5
   Reduced glutathione + methylglyoxal => (R)-S-lactoylglutathionate(1-)  (cytosol)
   Genes: Aeromonas_bestiarum_S24_bc24__testmultiplegenomes.RAST.CDS.2427 or Aeromonas_bestiarum_S24_bc24__testmultiplegenomes.RAST.CDS.4418

21. Hydroxyacylglutathione Hydrolase, EC 3.1.2.6
   Water + (R)-S-lactoylglutathionate(1-) => Reduced glutathione + proton + D-lactate  (cytosol)
   Genes: Aeromonas_bestiarum_S24_bc24__testmultiplegenomes.RAST.CDS.3502

22. D-lactate dehydrogenase
   D-lactate + Ubiquinone-8 => Pyruvate + Ubiquinol-8  (cytosol)
   Genes: Aeromonas_bestiarum_S24_bc24__testmultiplegenomes.RAST.CDS.797